Organism: Canibacter oris. Proteins placed by automatic annotation (unreviewed entries).

Sub-pathway: D-glyceraldehyde 3-phosphate and beta-D-fructose 6-phosphate from D-ribose 5-phosphate and D-xylulose 5-phosphate (non-oxidative stage)
Step 2 of 3: transaldolase (EC 2.2.1.2). Genes: tal (F5897_000149, A0A840DGQ0)
  D-sedoheptulose 7-phosphate + D-glyceraldehyde 3-phosphate = D-erythrose 4-phosphate + beta-D-fructose 6-phosphate [RHEA:17053]

Pathway: pentose phosphate pathway (carbohydrate degradation) in Canibacter oris.
